# Chloroalkane and chloroalkene degradation - Barnesiella viscericola
KEGG pathway bvs00625
Organism: Barnesiella viscericola (Prokaryotes > Bacteria > Bacteroidota > Barnesiella)
Genes are placed on KEGG's reference pathway by orthology. The organism may not use every step.
Only part of this genome's gene assignments is listed here.
Class: Metabolism > Xenobiotics biodegradation and metabolism

Reactions:
  Chloroacetaldehyde => Chloroacetic acid. Chloroacetaldehyde + NAD+ + H2O <=> Chloroacetic acid + NADH + H+ (R05286, EC 1.2.1.3). Catalysed by aldehyde dehydrogenase (NAD+): BARVI_02455.
  trans-3-Chloroallyl aldehyde => trans-3-Chloroacrylic acid. trans-3-Chloroallyl aldehyde + H2O <=> trans-3-Chloroacrylic acid + 2 H+ (R05237, EC 1.2.1.3). Catalysed by aldehyde dehydrogenase (NAD+): BARVI_02455.
  cis-3-Chloroallyl aldehyde => cis-3-Chloroacrylic acid. cis-3-Chloroallyl aldehyde + H2O <=> cis-3-Chloroacrylic acid + 2 H+ (R05238, EC 1.2.1.3). Catalysed by aldehyde dehydrogenase (NAD+): BARVI_02455.
